# Rpa2
Organism: Rattus norvegicus (translated from human by orthology)
Evidence: text mining, prediction, high-throughput screens or automatic expansion of pathway diagrams; not curated as such by hand
Identifier: Q63528
Protein name: Replication protein A 32 kDa subunit

Text-mined or predicted regulation:
A0A1B0GWQ3 acts on Rpa2 [REACH; PMID 25375241]
A6JJR8 acts on Rpa2 [NetworKIN; PMID 17570479]
A6JLR6 acts on Rpa2 [REACH; PMID 23319600]
Gsk3b acts on Rpa2 [NetworKIN; PMID 17570479]
Herc2 acts on Rpa2 [REACH; PMID 31582797]
Nbn acts on Rpa2 [REACH; PMID 23684611]
Prkca acts on Rpa2 [NetworKIN; PMID 17570479]
Rbbp8 acts on Rpa2 [REACH; PMID 23684611]
Rrm2 (Ribonucleoside-diphosphate reductase subunit M2) acts on Rpa2 [REACH; PMID 25375241]
Smg7 acts on Rpa2 [REACH; PMID 33820915]
Tp53 (Cellular tumor antigen p53) acts on Rpa2 [REACH; PMID 29874588]
E2f4 regulates transcription of Rpa2 [HTRIdb, PAZAR, DoRothEA confidence D; PMID 17531812, 21247883]
Transcription factors without a cited paper, each regulates transcription of Rpa2: E2f6, Max, Setdb1, Yy1 [ENCODE-proximal]; Ets1, Fos, Gata3 [PAZAR, DoRothEA confidence D]
Phosphorylation at Ser4 by Atr [REACH, RLIMS-P; PMID 21918226, 22977173, 23684611, 24819595]; A6J4J4 [REACH, RLIMS-P; PMID 21918226, 22977173]; Herc2 [REACH; PMID 31582797]; A6JLR6 [REACH; PMID 23319600]; Rpa2 [REACH; PMID 31913317]
Phosphorylation at Ser8 by Atr [REACH, RLIMS-P; PMID 21918226, 23684611, 24819595, 26271993]; A6J4J4 [REACH; PMID 21918226]; Herc2 [REACH; PMID 31582797]; A6JLR6 [REACH; PMID 23319600]; Rpa2 [REACH; PMID 31913317]; Prkca [KEA; PMID 17570479]
Phosphorylation at Ser11 by Map3k7 [PhosphoNetworks]
Phosphorylation at Ser12 by A6J4J4 [REACH; PMID 22977173]; Prkci [PhosphoNetworks]
Phosphorylation at Ser13 by Prkca [KEA; PMID 17570479]; Prkci [PhosphoNetworks]
Phosphorylation at Ser23 by Atr [REACH, RLIMS-P; PMID 22977173, 24819595]; A6JJR8 [KEA; PMID 17570479]; A0A8I6A6S0 [PhosphoNetworks]; A6K295 [PhosphoNetworks]; Cdk7 [PhosphoNetworks]; D4A5V8 [PhosphoNetworks]; Prkci [PhosphoNetworks]; Mapk8 [PhosphoNetworks]
Phosphorylation at Ser29 by Atr [REACH; PMID 21664290, 24819595]; Gsk3b [KEA; PMID 17570479]; A6JJR8 [KEA; PMID 17570479]; A0A8I6A6S0 [PhosphoNetworks]; A6K295 [PhosphoNetworks]; Cdk7 [PhosphoNetworks]; D4A5V8 [PhosphoNetworks]; Map3k7 [PhosphoNetworks]; Mapk8 [PhosphoNetworks]
Phosphorylation at Ser33 by A6J4J4 [REACH; PMID 20860841, 22977173, 31225502]; Rbbp8 [REACH; PMID 23684611]; Nbn [REACH; PMID 23684611]; Tp53 [REACH; PMID 29874588]; A0A1B0GWQ3 [REACH; PMID 25375241]; Rrm2 [REACH; PMID 25375241]; Smg7 [REACH; PMID 33820915]; Herc2 [REACH; PMID 31582797]; Rfwd3 [REACH; PMID 31582797]; Wee1 [PhosphoNetworks]